7-cyano-7-deazaguanine biosynthesis in Pseudobacteroides cellulosolvens ATCC 35603 = DSM 2933

Class: Purine metabolism. Proteins placed by automatic annotation (unreviewed entries).

Member: 6-carboxytetrahydropterin synthase (EC 4.1.2.50). Genes: Bccel_2543 (A0A0L6JPI0)
  7,8-dihydroneopterin 3'-triphosphate + H2O = 6-carboxy-5,6,7,8-tetrahydropterin + triphosphate + acetaldehyde + 2 H(+) [RHEA:27966]
Member: 7-carboxy-7-deazaguanine synthase (EC 4.3.99.3). Genes: queE (Bccel_2542, A0A0L6JN83)
  6-carboxy-5,6,7,8-tetrahydropterin + H(+) = 7-carboxy-7-carbaguanine + NH4(+) [RHEA:27974]
Member: 7-cyano-7-deazaguanine synthase (EC 6.3.4.20). Genes: queC (Bccel_2544, A0A0L6JNA2)
  7-carboxy-7-carbaguanine + NH4(+) + 2 ATP = 7-cyano-7-carbaguanine + 2 AMP + 2 diphosphate + 2 H(+) [RHEA:27982]
